Pathway: Protein export - Klebsiella aerogenes KCTC 2190
KEGG pathway eae03060
Organism: Klebsiella aerogenes KCTC 2190 (Prokaryotes > Bacteria > Enterobacteria > Klebsiella)
Genes are placed on KEGG's reference pathway by orthology. The organism may not use every step.
Class: Genetic Information Processing > Folding, sorting and degradation

[Genes]
* secY (EAE_04855): preprotein translocase subunit SecY [K03076]
* secE (EAE_08095): preprotein translocase subunit SecE [K03073]
* secG (EAE_04310): preprotein translocase subunit SecG [K03075]
* secD (EAE_12505): preprotein translocase subunit SecD [K03072]
* secF (EAE_12510): preprotein translocase subunit SecF [K03074]
* yajC (EAE_12500): preprotein translocase subunit YajC [K03210]
* EAE_07055: membrane protein insertase [K03217]
* EAE_11300: preprotein translocase subunit SecA [K03070; EC 7.4.2.8]
* EAE_06255: preprotein translocase subunit SecB [K03071]
* EAE_11295: SecA regulator SecM [K13301]
* EAE_01115: signal recognition particle protein [K03106; EC 3.6.5.4]
* EAE_05535: signal recognition particle-docking protein FtsY [K03110]
* tatA (EAE_08010): twin arginine translocase protein A [K03116]
* EAE_08015: sec-independent translocase [K03117]
* EAE_08020: twin-arginine protein translocation system subunit TatC [K03118]
* tatE (EAE_13820): twin arginine translocase protein E [K03425]
* EAE_00935: signal peptidase I [K03100; EC 3.4.21.89]
* lspA (EAE_10850): lipoprotein signal peptidase [K03101; EC 3.4.23.36]
